Organism: Huiozyma naganishii CBS 8797. Proteins placed by automatic annotation (unreviewed entries).

Sub-pathway: L-valine from pyruvate
Step 1 of 4: acetolactate synthase (EC 2.2.1.6). Genes: KNAG0E02360 (KNAG_0E02360, J7RZ82), KNAG0A06250 (KNAG_0A06250, J7S3Z1)
  2 pyruvate + H(+) = (2S)-2-acetolactate + CO2 [RHEA:25249]
Step 2 of 4: ketol-acid reductoisomerase (NADP(+)) (EC 1.1.1.86); ketol-acid reductoisomerase [NAD(P)(+)] (EC 1.1.1.383). Genes: KNAG0B05790 (KNAG_0B05790, J7R2I0)
  (2R)-2,3-dihydroxy-3-methylbutanoate + NADP(+) = (2S)-2-acetolactate + NADPH + H(+) [RHEA:22068]
  (2R,3R)-2,3-dihydroxy-3-methylpentanoate + NADP(+) = (S)-2-ethyl-2-hydroxy-3-oxobutanoate + NADPH + H(+) [RHEA:13493]
Step 3 of 4: dihydroxy-acid dehydratase (EC 4.2.1.9). Genes: KNAG0G00790 (KNAG_0G00790, J7R8D9)
  (2R,3R)-2,3-dihydroxy-3-methylpentanoate = (S)-3-methyl-2-oxopentanoate + H2O [RHEA:27694]
  (2R)-2,3-dihydroxy-3-methylbutanoate = 3-methyl-2-oxobutanoate + H2O [RHEA:24809]

Not placed at a step:
Other members. Genes: KNAG0I01210 (KNAG_0I01210, J7S298)

Pathway: L-valine biosynthesis (amino-acid biosynthesis) in Huiozyma naganishii CBS 8797.
